(R)-pantothenate biosynthesis in Salinicoccus sediminis

Class: Cofactor biosynthesis. Proteins placed by automatic annotation (unreviewed entries).

Sub-pathway: (R)-pantoate from 3-methyl-2-oxobutanoate
Step 1 of 2: 3-methyl-2-oxobutanoate hydroxymethyltransferase (EC 2.1.2.11). Genes: panB (WN59_00485, A0A0M2SL06)
  (6R)-5,10-methylene-5,6,7,8-tetrahydrofolate + 3-methyl-2-oxobutanoate + H2O = 2-dehydropantoate + (6S)-5,6,7,8-tetrahydrofolate [RHEA:11824]

Sub-pathway: beta-alanine from L-aspartate
Step 1 of 1: aspartate 1-decarboxylase (EC 4.1.1.11). Genes: panD (WN59_00495, A0A0M2SNV5)
  L-aspartate + H(+) = beta-alanine + CO2 [RHEA:19497]

Sub-pathway: (R)-pantothenate from (R)-pantoate and beta-alanine
Step 1 of 1: pantoate--beta-alanine ligase (AMP-forming) (EC 6.3.2.1). Genes: panC (WN59_00490, A0A0M2SRU2)
  (R)-pantoate + beta-alanine + ATP = (R)-pantothenate + AMP + diphosphate + H(+) [RHEA:10912]
